Pathway: Homologous recombination - Clostridium cellulovorans
KEGG pathway ccb03440
Organism: Clostridium cellulovorans (Prokaryotes > Bacteria > Clostridia > Clostridium)
Genes are placed on KEGG's reference pathway by orthology. The organism may not use every step.
Class: Genetic Information Processing > Replication and repair

Genes
- Clocel_2371: single-stranded-DNA-specific exonuclease RecJ [K07462; EC 3.1.-.-]
- Clocel_3564: single-strand binding protein [K03111]
- Clocel_4367: single-strand binding protein [K03111]
- Clocel_2922: single-strand binding protein [K03111]
- Clocel_0004: DNA replication and repair protein RecF [K03629]
- Clocel_1451: DNA repair protein RecO [K03584]
- Clocel_0052: recombination protein RecR [K06187]
- Clocel_3227: recA protein [K03553]
- Clocel_2062: recA protein [K03553]
- Clocel_2730: DNA polymerase I [K02335; EC 2.7.7.7]
- Clocel_2083: Holliday junction DNA helicase RuvA [K03550]
- Clocel_2082: Holliday junction DNA helicase RuvB [K03551; EC 5.6.2.4]
- Clocel_1885: ATP-dependent DNA helicase RecG [K03655; EC 5.6.2.4]
- Clocel_3039: helicase, RecD/TraA family [K03581; EC 3.1.11.5]
- Clocel_0386: DNA polymerase III, alpha subunit [K02337; EC 2.7.7.7]
- Clocel_1783: DNA polymerase III, alpha subunit [K03763; EC 2.7.7.7]
- Clocel_0002: DNA polymerase III, beta subunit [K02338; EC 2.7.7.7]
- Clocel_0050: DNA polymerase III, subunits gamma and tau [K02343; EC 2.7.7.7]
- Clocel_1407: DNA polymerase III, delta subunit [K02340; EC 2.7.7.7]
- Clocel_0101: DNA polymerase III delta [K02341; EC 2.7.7.7]
- Clocel_0909: Exonuclease RNase T and DNA polymerase III [K02342; EC 2.7.7.7]
- Clocel_4358: Exonuclease RNase T and DNA polymerase III [K02342; EC 2.7.7.7]
- Clocel_1872: primosomal protein N' [K04066; EC 5.6.2.4]
